Organism: Tarenaya hassleriana
Source: MapMan bin assignment (PLAZA 5.0)

Genes assigned to this bin (1):
- THA.LOC104821780

MapMan bin: Cell cycle organisation > mitosis and meiosis > chromatin condensation > condensin II complex > component CAP-D2B
Identifier: 13.3.1.3.1
Parent bin: Cell cycle organisation > mitosis and meiosis > chromatin condensation > condensin II complex
